EMBL GEMs Stenotrophomonas ginsengisoli DSM 24757: Arginine and proline metabolism
Organism: Stenotrophomonas ginsengisoli DSM 24757
34 reactions and 24 genes.
The model file names no subsystems; reactions are grouped by the subsystem or pathway that their identifiers have in BiGG, VMH, KEGG or MetaCyc, so a group may be only a fragment of its pathway.

- N2-Acetyl-L-ornithine + H2O -> Acetate + Ornithine in the cytosol. Acetylornithine deacetylase (EC 3.5.1.16), encoded by WP_057636654.1.
- Carbamoyl phosphate + Ornithine <-> L-Citrulline + H+ + Phosphate in the cytosol. Ornithine carbamoyltransferase (EC 2.1.3.3), encoded by WP_057636801.1.
- L-Aspartate + ATP + L-Citrulline -> AMP + N(omega)-(L-Arginino)succinate + H+ + Diphosphate in the cytosol. Argininosuccinate synthase (EC 6.3.4.5), encoded by WP_057636655.1.
- N(omega)-(L-Arginino)succinate <-> L-Arginine + Fumarate in the cytosol. Argininosuccinate lyase (EC 4.3.2.1), encoded by WP_057636650.1.
- L-Arginine + H+ -> Agmatine + CO2 in the cytosol. Arginine decarboxylase (EC 4.1.1.19), encoded by WP_057637382.1.
- Agmatine + H2O -> Putrescine + Urea in the cytosol. Agmatinase (EC 3.5.3.11), encoded by WP_057637405.1.
- S-Adenosylmethioninamine + Putrescine -> 5-Methylthioadenosine + H+ + Spermidine in the cytosol. Spermidine synthase (EC 2.5.1.16), encoded by WP_057637383.1.
- 5-Methylthioadenosine + Phosphate -> Adenine + 5-Methylthio-5-deoxy-D-ribose 1-phosphate in the cytosol. 5  methylthioadenosine phosphorylase (EC 2.4.2.28), encoded by WP_057638001.1.
- 5-Methylthio-5-deoxy-D-ribose 1-phosphate <-> 5-Methylthio-5-deoxy-D-ribulose 1-phosphate in the cytosol. 5-methylthioribose-1-phosphate isomerase (EC 5.3.1.23), encoded by WP_057638617.1.
- 5-Methylthio-5-deoxy-D-ribulose 1-phosphate -> H2O + 2,3-diketo-5-methylthio-1-phosphopentane in the cytosol. 5-Methylthio-5-deoxy-D-ribulose 1-phosphate dehydratase (EC 4.2.1.109), encoded by WP_057636798.1.
- 3 H2O + 2,3-diketo-5-methylthio-1-phosphopentane -> Formate + 6 H+ + Phosphate + 2-keto-4-methylthiobutyrate in the cytosol. 2 3 diketo 5 methylthio 1 phosphopentane degradation reaction, no gene assigned.
- L-Glutamate + 2-keto-4-methylthiobutyrate -> 2-Oxoglutarate + L-Methionine in the cytosol. 2-keto-4-methylthiobutyrate transamination (EC 2.6.1.5, 2.6.1.57), encoded by WP_057636437.1.
- 4-Aminobutanoate + 2-Oxoglutarate -> L-Glutamate + Succinic semialdehyde in the cytosol. 4-aminobutyrate transaminase (EC 2.6.1.19), encoded by WP_057636917.1.
- Acetyl-CoA + L-Glutamate -> N-Acetyl-L-glutamate + CoA + H+ in the cytosol. N-acetylglutamate synthase (EC 2.3.1.1), no gene assigned.
- N2-Acetyl-L-ornithine + 2-Oxoglutarate <-> N-Acetyl-L-glutamate 5-semialdehyde + L-Glutamate in the cytosol. Acetylornithine transaminase (EC 2.6.1.11), encoded by WP_057636927.1 or WP_057637264.1.
- ATP + L-Glutamate -> ADP + L-Glutamate 5-phosphate in the cytosol. Glutamate 5-kinase (EC 2.7.2.11), encoded by WP_057637330.1.
- L-Glutamate 5-phosphate + H+ + NADPH -> L-Glutamate 5-semialdehyde + NADP+ + Phosphate in the cytosol. Glutamate-5-semialdehyde dehydrogenase (EC 1.2.1.41), encoded by WP_057637329.1.
- L-Glutamate 5-semialdehyde -> 1-Pyrroline-5-carboxylate + H+ + H2O in the cytosol. L-glutamate 5-semialdehyde dehydratase (spontaneous), spontaneous (no gene).
- 1-Pyrroline-5-carboxylate + 2 H2O + NAD+ -> L-Glutamate + H+ + NADH in the cytosol. 1-pyrroline-5-carboxylate dehydrogenase (EC 1.5.1.12), encoded by WP_057637022.1.
- 1-Pyrroline-5-carboxylate + 2 H+ + NADPH -> NADP+ + L-Proline in the cytosol. Pyrroline-5-carboxylate reductase (EC 1.5.1.2), encoded by WP_057636585.1.
- FAD + L-Proline -> 1-Pyrroline-5-carboxylate + FADH2 + H+ in the cytosol. Proline dehydrogenase (EC 1.5.99.8), encoded by WP_057637022.1.
- H2O + NAD+ + Succinic semialdehyde -> 2 H+ + NADH + Succinate in the cytosol. Succinate-semialdehyde dehydrogenase (NAD) (EC 1.2.1.24), encoded by WP_057638243.1 or (WP_057636207.1 and WP_057638243.1).
- H2O + NADP+ + Succinic semialdehyde -> 2 H+ + NADPH + Succinate in the cytosol. Succinate-semialdehyde dehydrogenase (NADP) (EC 1.2.1.79), encoded by WP_057636207.1 or WP_057638243.1 or (WP_057636207.1 and WP_057638243.1).
- 2-Oxoglutarate + Ornithine -> L-Glutamate + L-Glutamate 5-semialdehyde in the cytosol. Ornithine transaminase (EC 2.6.1.13), encoded by WP_057637264.1.
- 2-Oxoglutarate + N2-Succinyl-L-ornithine -> L-Glutamate + N2-Succinyl-L-glutamate 5-semialdehyde in the cytosol. Succinylornithine transaminase (EC 2.6.1.81), encoded by WP_057636927.1 or WP_057637264.1.
- H2O + NAD+ + N2-Succinyl-L-glutamate 5-semialdehyde -> 2 H+ + NADH + N2-Succinyl-L-glutamate in the cytosol. Succinylglutamic semialdehyde dehydrogenase (EC 1.2.1.71), no gene assigned.
- H2O + N2-Succinyl-L-glutamate -> L-Glutamate + Succinate in the cytosol. Succinylglutamate desuccinylase (EC 3.5.1.96), no gene assigned.
- ATP + Reduced glutathione + Spermidine -> ADP + Glutathionylspermidine + H+ + Phosphate in the cytosol. Glutathionylspermidine synthetase (EC 6.3.1.8, 6.3.1.9), encoded by WP_057639055.1.
- Glutathionylspermidine + H2O -> Reduced glutathione + Spermidine in the cytosol. Glutathionylspermidine amidase (EC 3.5.1.-, 3.5.1.78), encoded by WP_057639055.1.
- L-Arginine + Succinyl-CoA -> CoA + H+ + N2-Succinyl-L-arginine in the cytosol. Arginine succinyltransferase (EC 2.3.1.109), no gene assigned.
- 2 H+ + 2 H2O + N2-Succinyl-L-arginine -> CO2 + 2 Ammonium + N2-Succinyl-L-ornithine in the cytosol. Succinylarginine dihydrolase (EC 3.5.3.23), encoded by WP_057636927.1.
- S-Adenosyl-L-methionine + H+ -> S-Adenosylmethioninamine + CO2 in the cytosol. Adenosylmethionine decarboxylase (EC 4.1.1.50), encoded by WP_057638124.1.
- L-Arginine + H+ -> Agmatine + CO2 in the periplasm. Arginine decarboxylase (EC 4.1.1.19), encoded by WP_057637382.1.
- 2 ATP + L-Glutamine + H2O + Bicarbonate -> 2 ADP + Carbamoyl phosphate + L-Glutamate + 2 H+ + Phosphate in the cytosol. Carbamoyl-phosphate synthase (glutamine-hydrolysing) (EC 6.3.5.5), encoded by WP_057636782.1 or WP_057636783.1 or (WP_057636782.1 and WP_057636783.1).